Ascorbate and aldarate metabolism - Desulfuromonas soudanensis
KEGG pathway des00053
Organism: Desulfuromonas soudanensis (Prokaryotes > Bacteria > Thermodesulfobacteriota > Desulfuromonas)
Genes are placed on KEGG's reference pathway by orthology. The organism may not use every step.
Class: Metabolism > Carbohydrate metabolism

## UDP-GlcA/GalA biosynthesis, UDP-Glc => UDP-GlcA => UDP-GalA (module M00999, complete in this genome)
1. UDP-glucose => UDP-glucuronate. UDP-glucose + H2O + 2 NAD+ <=> UDP-glucuronate + 2 NADH + 2 H+ (R00286, EC 1.1.1.22). Catalysed by UDPglucose 6-dehydrogenase: ugd (DSOUD_2283).
2. UDP-glucuronate <=> UDP-D-galacturonate (R01385, EC 5.1.3.6). Catalysed by UDP-glucuronate 4-epimerase: uge (DSOUD_2288).

## Modules complete in this genome
UDP-GlcA/GalA biosynthesis, UDP-Glc => UDP-GlcA => UDP-GalA (M00999)
